Organism: Oryza sativa Kitaake
Source: MapMan bin assignment (PLAZA 5.0)

Genes assigned to this bin (2):
- OsKitaake01g315300
- OsKitaake05g234900

MapMan bin: Protein biosynthesis > organelle machinery > mitochondrial ribosome > large ribosomal subunit proteome > component mtRPL20
Identifier: 17.7.1.1.19
Parent bin: Protein biosynthesis > organelle machinery > mitochondrial ribosome > large ribosomal subunit proteome
